A KEGG organism pathway
Organism: Mycobacterium xenopi (Prokaryotes > Bacteria > Actinomycetota > Mycobacterium)
Projected from a reference pathway through KEGG orthologs, so not all of it need apply to this organism.

## Reactions
- 1-Hydroxymethylnaphthalene => 1-Naphthaldehyde. 1-Hydroxymethylnaphthalene + NAD+ <=> 1-Naphthaldehyde + NADH + H+ (R06917, EC 1.1.1.1). Catalysed by alcohol dehydrogenase: adh (MYXE_28270), MYXE_42680, MYXE_42700; S-(hydroxymethyl)glutathione dehydrogenase / alcohol dehydrogenase: adhB (MYXE_06840), MYXE_21000, MYXE_47060; alcohol dehydrogenase, propanol-preferring: adhA (MYXE_25530).
- (2-Naphthyl)methanol => 2-Naphthaldehyde. (2-Naphthyl)methanol + NAD+ <=> 2-Naphthaldehyde + NADH + H+ (R06927, EC 1.1.1.1). Catalysed by alcohol dehydrogenase: adh, MYXE_42680, MYXE_42700; S-(hydroxymethyl)glutathione dehydrogenase / alcohol dehydrogenase: adhB, MYXE_21000, MYXE_47060; alcohol dehydrogenase, propanol-preferring: adhA.

This pathway is Naphthalene degradation - Mycobacterium xenopi.
KEGG pathway mxe00626
Class: Metabolism > Xenobiotics biodegradation and metabolism
